Organism: Streptomyces spongiae. Proteins placed by automatic annotation (unreviewed entries).

Member: gamma-glutamyltransferase (EC 2.3.2.2); glutathione gamma-glutamate hydrolase (EC 3.4.19.13). Genes: ggt (FNH08_29410, A0A5N8XP26)
  an N-terminal (5-L-glutamyl)-[peptide] + an alpha-amino acid = 5-L-glutamyl amino acid + an N-terminal L-alpha-aminoacyl-[peptide] [RHEA:23904]
  glutathione + H2O = L-cysteinylglycine + L-glutamate [RHEA:28807]
  an S-substituted glutathione + H2O = an S-substituted L-cysteinylglycine + L-glutamate [RHEA:59468]

Pathway: glutathione metabolism (sulfur metabolism) in Streptomyces spongiae.
